Organism: Parafilimonas terrae. Proteins placed by automatic annotation (unreviewed entries).

Member: apolipoprotein N-acyltransferase (EC 2.3.1.269). Genes: lnt (SAMN05444277_111100, A0A1I5YBY9)
  N-terminal S-1,2-diacyl-sn-glyceryl-L-cysteinyl-[lipoprotein] + a glycerophospholipid = N-acyl-S-1,2-diacyl-sn-glyceryl-L-cysteinyl-[lipoprotein] + a 2-acyl-sn-glycero-3-phospholipid + H(+) [RHEA:48228]

Pathway: lipoprotein biosynthesis (N-acyl transfer) (protein modification) in Parafilimonas terrae.
